Pyruvate fermentation to lactate in Chloropsis cyanopogon

Class: Fermentation. Proteins placed by automatic annotation (unreviewed entries).

Sub-pathway: (S)-lactate from pyruvate
Step 1 of 1: L-lactate dehydrogenase (EC 1.1.1.27). Genes: Ldhb (CHLCYA_R08128, A0A852AK07), Ldha (CHLCYA_R11583, A0A852B6L9)
  (S)-lactate + NAD(+) = pyruvate + NADH + H(+) [RHEA:23444]
